Predicted complex PANK2-PANK3-SLAIN2
Organism: Homo sapiens
Complex Portal accession: CPX-13501

Components:
1. PANK2 (Pantothenate kinase 2, mitochondrial, UniProt Q9BZ23)
2. PANK3 (Pantothenate kinase 3, UniProt Q9H999)
3. SLAIN2 (SLAIN motif-containing protein 2, UniProt Q9P270)

hu.MAP: huMAP3_13150.1
Evidence: machine learning method evidence used in automatic assertion (ECO:0008004)